L-serine biosynthesis in Micromonospora orduensis

Class: Amino-acid biosynthesis. Proteins placed by automatic annotation (unreviewed entries).

Sub-pathway: L-serine from 3-phospho-D-glycerate
Step 1 of 3: phosphoglycerate dehydrogenase (EC 1.1.1.95); 2-oxoglutarate reductase (EC 1.1.1.399). Genes: FHG89_23065 (A0A5C4QF19)
  (2R)-3-phosphoglycerate + NAD(+) = 3-phosphooxypyruvate + NADH + H(+) [RHEA:12641]
  (R)-2-hydroxyglutarate + NAD(+) = 2-oxoglutarate + NADH + H(+) [RHEA:49612]
Step 2 of 3: phosphoserine transaminase (EC 2.6.1.52). Genes: FHG89_09700 (A0A5C4QVJ8)
  O-phospho-L-serine + 2-oxoglutarate = 3-phosphooxypyruvate + L-glutamate [RHEA:14329]
  4-(phosphooxy)-L-threonine + 2-oxoglutarate = (R)-3-hydroxy-2-oxo-4-phosphooxybutanoate + L-glutamate [RHEA:16573]
